Path2Models BMID000000140520: Carbon fixation in photosynthetic organisms
Organism: Medicago truncatula
21 reactions and 51 genes.
The model assigns no subsystems; reactions are grouped by the KEGG pathway of their KEGG reaction, so a group may be only a fragment of its pathway. Arrows are two-way because the pipeline did not curate directions.

1. D-fructose-1,6-bisphosphate D-glyceraldehyde-3-phosphate-lyase (glycerone-phosphate-forming), EC 4.1.2.13
   D-fructofuranose 1,6-bisphosphate(4-) <-> D-glyceraldehyde 3-phosphate + glycerone phosphate  (intracellular)
   Genes: MTR_4g071860 or MTR_4g071880 or MTR_5g096670

2. D-glyceraldehyde-3-phosphate:NAD+ oxidoreductase (phosphorylating), EC 1.2.1.12, 1.2.1.13, 1.2.1.59
   H(+) + NADH(2-) + 3-phosphonato-D-glyceroyl phosphate(4-) <-> D-glyceraldehyde 3-phosphate + NAD(+) + phosphate  (intracellular)
   Genes: MTR_2g065470 or MTR_3g085850 or MTR_3g115920 or MTR_7g084800

3. Sedoheptulose-7-phosphate:D-glyceraldehyde-3-phosphate glycolaldehyde transferase, EC 2.2.1.1
   sedoheptulose 7-phosphate(2-) + D-glyceraldehyde 3-phosphate <-> D-xylulose 5-phosphate(2-) + D-ribose 5-phosphate  (intracellular)
   Genes: MTR_1g116120 or MTR_4g024630 or MTR_5g059410

4. D-ribose-5-phosphate aldose-ketose-isomerase, EC 5.3.1.20, 5.3.1.6
   D-ribulose 5-phosphate(2-) <-> D-ribose 5-phosphate  (intracellular)
   Genes: MTR_1g108440 or MTR_2g032540 or MTR_7g114900

5. D-Fructose 6-phosphate:D-glyceraldehyde-3-phosphate glycolaldehyde transferase, EC 2.2.1.1
   D-xylulose 5-phosphate(2-) + D-erythrose 4-phosphate(2-) <-> D-glyceraldehyde 3-phosphate + beta-D-fructofuranose 6-phosphate(2-)  (intracellular)
   Genes: MTR_1g116120 or MTR_4g024630 or MTR_5g059410

6. D-glyceraldehyde-3-phosphate:NADP+ oxidoreductase (phosphorylating), EC 1.2.1.13, 1.2.1.59
   H(+) + 3-phosphonato-D-glyceroyl phosphate(4-) + NADPH <-> NADP(+) + D-glyceraldehyde 3-phosphate + phosphate  (intracellular)
   Genes: MTR_3g115920 or MTR_7g084800 or MTR_2g065470 or MTR_3g085850

7. (S)-Malate:NADP+ oxidoreductase(oxaloacetate-decarboxylating), EC 1.1.1.38, 1.1.1.39, 1.1.1.40, 4.1.1.3
   CO(2) + pyruvate + NADPH <-> NADP(+) + (S)-malate  (intracellular)
   Genes: MTR_8g014390 or MTR_8g102620 or MTR_8g009500 or MTR_8g032040

8. (S)-malate:NAD+ oxidoreductase, EC 1.1.1.299, 1.1.1.37, 1.1.1.38
   H(+) + NADH(2-) + oxaloacetate <-> NAD(+) + (S)-malate  (intracellular)
   Genes: MTR_1g043040 or MTR_4g092690 or MTR_5g014710 or MTR_8g005980

9. (S)-malate:NAD+ oxidoreductase (decarboxylating), EC 1.1.1.38, 1.1.1.39, 1.1.1.40, 4.1.1.3
   NAD(+) + (S)-malate <-> NADH(2-) + CO(2) + pyruvate  (intracellular)
   Genes: MTR_8g009500 or MTR_8g032040 or MTR_8g014390 or MTR_8g102620

10. ATP:oxaloacetate carboxy-lyase (transphosphorylating;phosphoenolpyruvate-forming), EC 4.1.1.49
   CO(2) + ADP + phosphoenolpyruvate <-> ATP + oxaloacetate  (intracellular)
   Genes: MTR_5g030620 or MTR_1g094010 or MTR_2g076670 or MTR_2g092930 or MTR_4g079860

11. L-Aspartate:2-oxoglutarate aminotransferase, EC 2.6.1.1
   oxaloacetate + L-glutamate <-> 2-oxoglutarate + L-aspartate(1-)  (intracellular)
   Genes: MTR_4g080140 or MTR_5g033230 or MTR_8g023140

12. L-Alanine:2-oxoglutarate aminotransferase, EC 2.6.1.2
   pyruvate + L-glutamate <-> 2-oxoglutarate + L-alanine zwitterion  (intracellular)
   Genes: MTR_5g033230 or MTR_8g023140 or MTR_3g053890 or MTR_7g072420 or MTR_8g091660 or MTR_4g080140

13. phosphate:oxaloacetate carboxy-lyase (adding phosphate;phosphoenolpyruvate-forming), EC 4.1.1.31
   H(+) + oxaloacetate + phosphate <-> CO(2) + H2O + phosphoenolpyruvate  (intracellular)
   Genes: MTR_1g094010 or MTR_2g076670 or MTR_2g092930 or MTR_4g079860 or MTR_5g030620

14. 3-phospho-D-glycerate carboxy-lyase (dimerizing; D-ribulose-1,5-bisphosphate-forming), EC 4.1.1.39
   2 H(+) + 2 3-phospho-D-glycerate <-> D-ribulose 1,5-bisphosphate(4-) + CO(2) + H2O  (intracellular)
   Genes: MTR_4g127870 or MTR_6g018300 or MTR_6g018310 or rbcL

15. ATP:D-ribulose-5-phosphate 1-phosphotransferase, EC 2.7.1.19
   H(+) + D-ribulose 1,5-bisphosphate(4-) + ADP <-> D-ribulose 5-phosphate(2-) + ATP  (intracellular)
   Genes: MTR_5g027530

16. ATP:pyruvate,phosphate phosphotransferase, EC 2.7.9.1
   pyruvate + ATP + phosphate <-> H(+) + diphosphate(3-) + AMP + phosphoenolpyruvate  (intracellular)
   Genes: MTR_4g118350

17. (S)-malate:NADP+ oxidoreductase, EC 1.1.1.299, 1.1.1.82
   H(+) + oxaloacetate + NADPH <-> NADP(+) + (S)-malate  (intracellular)
   Genes: MTR_121s0001

18. D-Fructose-1,6-bisphosphate 1-phosphohydrolase, EC 3.1.3.11
   H2O + D-fructofuranose 1,6-bisphosphate(4-) <-> beta-D-fructofuranose 6-phosphate(2-) + phosphate  (intracellular)
   Genes: MTR_113s0012 or MTR_2g008030 or MTR_4g093620 or MTR_091s0008 or MTR_1g090300 or MTR_5g032570 or MTR_6g090130 or MTR_8g069040 or MTR_8g102190

19. Sedoheptulose 1,7-bisphosphate D-glyceraldehyde-3-phosphate-lyase, EC 4.1.2.-, 4.1.2.13
   D-erythrose 4-phosphate(2-) + glycerone phosphate <-> sedoheptulose 1,7-bisphosphate(4-)  (intracellular)
   Genes: MTR_4g071860 or MTR_4g071880 or MTR_5g096670

20. Sedoheptulose 1,7-bisphosphate 1-phosphohydrolase, EC 3.1.3.11, 3.1.3.37
   sedoheptulose 7-phosphate(2-) + phosphate <-> sedoheptulose 1,7-bisphosphate(4-) + H2O  (intracellular)
   Genes: MTR_3g070100

21. ATP:3-phospho-D-glycerate 1-phosphotransferase, EC 2.7.2.3
   3-phosphonato-D-glyceroyl phosphate(4-) + ADP <-> 3-phospho-D-glycerate + ATP  (intracellular)
   Genes: MTR_2g066110 or MTR_2g066120

Genes: MTR_4g071860, MTR_4g071880, MTR_5g096670, MTR_2g065470, MTR_3g085850, MTR_3g115920, MTR_7g084800, MTR_113s0012, MTR_2g008030, MTR_4g093620, MTR_091s0008, MTR_1g090300, MTR_5g032570, MTR_6g090130, MTR_8g069040, MTR_8g102190, MTR_2g066110, MTR_2g066120, MTR_5g030620, MTR_1g094010, MTR_2g076670, MTR_2g092930, MTR_4g079860, MTR_1g043040, MTR_4g092690, MTR_5g014710, MTR_8g005980, MTR_1g116120, MTR_4g024630, MTR_5g059410, MTR_1g108440, MTR_2g032540, MTR_7g114900, MTR_4g080140, MTR_5g033230, MTR_8g023140, MTR_3g053890, MTR_7g072420, MTR_8g091660, MTR_4g118350, MTR_8g009500, MTR_8g032040, MTR_8g014390, MTR_8g102620, MTR_121s0001, MTR_3g070100, MTR_5g027530, MTR_4g127870, MTR_6g018300, MTR_6g018310, rbcL